Chromatin organisation > post-translational histone modification > histone acetylation > NuA4 histone acetyltransferase complex > TINTIN module > methylation reader component MRG
Dioscorea dumetorum, MapMan bin assignment (PLAZA 5.0)

Identifier: 12.3.1.1.3.2
Parent bin: Chromatin organisation > post-translational histone modification > histone acetylation > NuA4 histone acetyltransferase complex > TINTIN module

Genes assigned to this bin (2):
- DDU540G0001
- DDU775G0163
